FAD biosynthesis in Sapayoa aenigma

Class: Cofactor biosynthesis. Proteins placed by automatic annotation (unreviewed entries).

Sub-pathway: FAD from FMN
Step 1 of 1: FAD synthase (EC 2.7.7.2). Genes: Flad1 (SAPAEN_R01760, A0A7K7T089)
  FMN + ATP + H(+) = FAD + diphosphate [RHEA:17237]
